Organism: Solanum tuberosum
Source: PotatoCyc table of 20230103 (computationally predicted pathway/genome database)

Reaction steps:
1. H+ + H2O + cytidine => uridine + ammonium (EC 3.5.4.5)
   enzyme: cytidine deaminase, encoded by Soltu.DM.07G011150
2. uridine + ATP => H+ + UMP + ADP (EC 2.7.1.48)
   enzyme: uridine kinase, encoded by Soltu.DM.02G010550, Soltu.DM.03G028650, Soltu.DM.04G000170, Soltu.DM.05G001930, Soltu.DM.05G005010, Soltu.DM.06G019840, Soltu.DM.07G027730, Soltu.DM.10G001030
3. cytidine + ATP => CMP + ADP + H+ (EC 2.7.1.48, 2.7.1.213)
   no enzyme is linked to this step in the database

Genes (9): Soltu.DM.07G011150, Soltu.DM.02G010550, Soltu.DM.03G028650, Soltu.DM.04G000170, Soltu.DM.05G001930, Soltu.DM.05G005010, Soltu.DM.06G019840, Soltu.DM.07G027730, Soltu.DM.10G001030

This is the pathway pyrimidine ribonucleosides salvage I

Identifier: PWY-7193
Pathway class: Pyrimidine Nucleotide Salvage
Part of: superpathway of pyrimidine ribonucleosides salvage
Linked pathways: CMP -> CMP phosphorylation; UMP -> UTP and CTP de novo biosynthesis
Evidence in the reference record: experimental

Summary (from the reference record of this pathway):
General Background The essential ribonucleoside triphosphates (UTP and CTP) can be synthesized either de novo (see superpathway of pyrimidine ribonucleotides de novo biosynthesis) or by utilizing free pyrimidine bases (uracil and cytosine) or their nucleosides (uridine and cytidine) by importing them from the environment. Both free bases and nucleosides can be imported into the cell by specialized transporters [PMID 8982282, 22616996, 22857534]. On the other hand, nucleotides (which are phosphorylated) can not be imported due to their negative charge, and thus can not be salvaged from the environment. Salvage is very important for many types of organisms and cells. Studies with the plant Arabidopsis thaliana showed that uracil salvage is necessary for early development [PMID 19563437] and that uridine salvage plays a crucial role in photoassimilate allocation and partioning [PMID 21828290]. The inability to salvage uracil caused a light-dependent dramatic pale-green to albino phenotype, dwarfism and the inability to produce viable progeny in loss-of-function mutants [PMID 19563437]. In mammals it is generally accepted that only the liver and kidney maintain de novo pyrimidine and purine synthesis, and supply other tissues and organs, including the brain, with pyrimidine nucleosides (mainly uridine) and purine nucleosides and bases for nucleotide synthesis [PMID 11782482, 15772079, 16769123]. Any of the pyrimidine bases and pyrimidine nucleosides can in theory serve as a total source of pyrimidine for ribonucleoside triphosphates biosynthesis (and subsequently for deoxyribonucleoside triphosphates synthesis). It is well documented that yeast prefer to salvage nucleobases, while animals prefer the salvage of nucleosides. About This Pathway The key enzyme in this salvage pathway is uridine-cytidine kinase (also known as uridine kinase, EC 2.7.1.48). This enzyme catalyzes the phosphorylation of the nucleosides uridine and cytidine to their monophosphate forms. The enzyme is found in archaea, bacteria, fungi, plants and animals, although some differences exists among the enzymes. For example, the enzyme from Escherichia coli prefers GTP as the phosphate donor [PMID 211379], while the mammalian enzyme prefers ATP. The enzymes from Arabidopsis thaliana are dual-domain proteins, with the second domain resembling EC 2.4.2.9, uracil phosphoribosyltransferase, although they were shown to lack such activity [PMID 19563437]. Another enzyme that participates in the salvage of nucleosides is cytidine deaminase (EC 3.5.4.5). It has been shown in Escherichia coli that exogenously supplied cytidine is not directly converted to CMP. Instead, a very active cytidine deaminase converts it rapidly to uridine, which is phosphorylated to UMP, and eventually converted to UTP and CTP. However, exogenously supplied cytidine will be phosphorylated to CMP if cytidine deaminase is blocked by mutation. This pathway was shown to be the exclusive pyrimidine ribonucleoside salvage pathway operating in potato tubers [PMID 12244448].
